Transport, Inner Membrane in Sphingopyxis terrae NBRC 15098 203 1
Subsystem of EMBL GEMs Sphingopyxis terrae NBRC 15098 203 1, a genome-scale metabolic model of Sphingopyxis terrae NBRC 15098 203 1. It holds 108 reactions and 32 genes.
The model file names no subsystems; reactions are grouped by the subsystem or pathway that their identifiers have in BiGG, VMH, KEGG or MetaCyc, so a group may be only a fragment of its pathway.

reaction | equation | compartment | EC | gene rule | PMID
2-Acyl-sn-glycero-3-phosphoethanolamine (n-C12:0) transporter via facilitated diffusion (periplasm) | 2-Acyl-sn-glycero-3-phosphoethanolamine (n-C12:0) [periplasm] => 2-Acyl-sn-glycero-3-phosphoethanolamine (n-C12:0) [cytosol] | several | - | - | -
2-Acyl-sn-glycero-3-phosphoethanolamine (n-C14:0) transporter via facilitated diffusion (periplasm) | 2-Acyl-sn-glycero-3-phosphoethanolamine (n-C14:0) [periplasm] => 2-Acyl-sn-glycero-3-phosphoethanolamine (n-C14:0) [cytosol] | several | - | - | -
2-Acyl-sn-glycero-3-phosphoethanolamine (n-C14:1) transporter via facilitated diffusion (periplasm) | 2-Acyl-sn-glycero-3-phosphoethanolamine (n-C14:1) [periplasm] => 2-Acyl-sn-glycero-3-phosphoethanolamine (n-C14:1) [cytosol] | several | - | - | -
2-Acyl-sn-glycero-3-phosphoethanolamine (n-C16:0) transporter via facilitated diffusion (periplasm) | 2-Acyl-sn-glycero-3-phosphoethanolamine (n-C16:0) [periplasm] => 2-Acyl-sn-glycero-3-phosphoethanolamine (n-C16:0) [cytosol] | several | - | - | -
2-Acyl-sn-glycero-3-phosphoethanolamine (n-C16:1) transporter via facilitated diffusion (periplasm) | 2-Acyl-sn-glycero-3-phosphoethanolamine (n-C16:1) [periplasm] => 2-Acyl-sn-glycero-3-phosphoethanolamine (n-C16:1) [cytosol] | several | - | - | -
2-Acyl-sn-glycero-3-phosphoethanolamine (n-C18:0) transporter via facilitated diffusion (periplasm) | 2-Acyl-sn-glycero-3-phosphoethanolamine (n-C18:0) [periplasm] => 2-Acyl-sn-glycero-3-phosphoethanolamine (n-C18:0) [cytosol] | several | - | - | -
2-Acyl-sn-glycero-3-phosphoethanolamine (n-C18:1) transporter via facilitated diffusion (periplasm) | 2-Acyl-sn-glycero-3-phosphoethanolamine (n-C18:1) [periplasm] => 2-Acyl-sn-glycero-3-phosphoethanolamine (n-C18:1) [cytosol] | several | - | - | -
2DHGLCNkt tpp | H+ [periplasm] + 2-Dehydro-D-gluconate [periplasm] => H+ [cytosol] + 2-Dehydro-D-gluconate [cytosol] | several | - | - | -
4-hydroxybenzoaldehyde transport in via proton symport  (periplasm) | H+ [periplasm] + 4-Hydroxybenzaldehyde [periplasm] => H+ [cytosol] + 4-Hydroxybenzaldehyde [cytosol] | several | - | - | -
4 hydroxyphenylacetate transport in via proton symport periplasm | H+ [periplasm] + 4-Hydroxyphenylacetate [periplasm] => H+ [cytosol] + 4-Hydroxyphenylacetate [cytosol] | several | - | WP_003043532.1 or WP_062901859.1 | -
Acetate reversible transport via proton symport (periplasm) | Acetate [periplasm] + H+ [periplasm] <=> Acetate [cytosol] + H+ [cytosol] | several | - | WP_062900520.1 | -
L-alanine transport in via proton symport (periplasm) | L-Alanine [periplasm] + H+ [periplasm] => L-Alanine [cytosol] + H+ [cytosol] | several | - | WP_062901887.1 | -
L-arginine transport via ABC system (periplasm) | ATP [cytosol] + H2O [cytosol] + L-Arginine [periplasm] => ADP [cytosol] + L-Arginine [cytosol] + H+ [cytosol] + Phosphate [cytosol] | several | 3.6.3.21 | WP_037553300.1 and WP_037553304.1 and WP_037553400.1 | -
Arginine/agmatine antiport (periplasm) | Agmatine [cytosol] + L-Arginine [periplasm] <=> L-Arginine [cytosol] + Agmatine [periplasm] | several | - | WP_062901174.1 | -
Arsenite transporter via sodium antiport (periplasm) | Arsenite [cytosol] + Sodium [periplasm] => Sodium [cytosol] + Arsenite [periplasm] | several | - | WP_062901294.1 | -
L-aspartate transport via ABC system (periplasm) | ATP [cytosol] + H2O [cytosol] + L-Aspartate [periplasm] => ADP [cytosol] + L-Aspartate [cytosol] + H+ [cytosol] + Phosphate [cytosol] | several | 3.6.3.21 | WP_037553300.1 and WP_037553304.1 and WP_037553400.1 | -
Aspartate transport via proton symport (2 H) (periplasm) | L-Aspartate [periplasm] + 2 H+ [periplasm] => L-Aspartate [cytosol] + 2 H+ [cytosol] | several | - | WP_062900520.1 | -
L-aspartate transport in via proton symport (periplasm) | L-Aspartate [periplasm] + H+ [periplasm] => L-Aspartate [cytosol] + H+ [cytosol] | several | - | WP_003047950.1 | -
Beta-alanine transport in via proton symport (periplasm) | Beta-Alanine [periplasm] + H+ [periplasm] => Beta-Alanine [cytosol] + H+ [cytosol] | several | - | WP_062901887.1 | -
Butanol transport via proton symport (periplasm) | H+ [periplasm] + Butanol [periplasm] <=> H+ [cytosol] + Butanol [cytosol] | several | - | - | -
Benzaldehyde transport in via proton symport (periplasm) | H+ [periplasm] + Benzaldehyde [periplasm] => H+ [cytosol] + Benzaldehyde [cytosol] | several | - | - | -
Benzoate transport in via proton symport (periplasm) | H+ [periplasm] + Benzoate [periplasm] => H+ [cytosol] + Benzoate [cytosol] | several | - | WP_062900520.1 | -
Catechol transport via diffusion   periplasm | Catechol [periplasm] <=> Catechol [cytosol] | several | - | - | -
L-Cysteinylglycine (Cys-Gly) transport via ABC system (periplasm) | ATP [cytosol] + H2O [cytosol] + Cys-Gly [periplasm] => ADP [cytosol] + Cys-Gly [cytosol] + H+ [cytosol] + Phosphate [cytosol] | several | - | - | -
CO2 transporter via diffusion (periplasm) | CO2 [periplasm] <=> CO2 [cytosol] | several | - | none (spontaneous) | -
Conyferyl alcohol transport via diffusion   periplasm | Coniferol [periplasm] <=> Coniferol [cytosol] | several | - | - | -
P-cresol transport out via proton antiport (periplasm) | P-Cresol [cytosol] + H+ [periplasm] => H+ [cytosol] + P-Cresol [periplasm] | several | - | - | -
L-carnitine outward transport (H+ antiport) | L-Carnitine [periplasm] + H+ [periplasm] <=> L-Carnitine [cytosol] + H+ [cytosol] | several | - | WP_062901362.1 | -
Chromate transport via ABC system (periplasm) | ATP [cytosol] + H2O [cytosol] + Chromate [periplasm] => ADP [cytosol] + H+ [cytosol] + Phosphate [cytosol] + Chromate [cytosol] | several | - | WP_062902890.1 and WP_062902891.1 and WP_082820009.1 and WP_082820077.1 | -
Crotonobetaine transport via ABC system (periplasm) | ATP [cytosol] + H2O [cytosol] + Crotonobetaine [periplasm] => ADP [cytosol] + Crotonobetaine [cytosol] + H+ [cytosol] + Phosphate [cytosol] | several | - | - | -
Cronobetaine outward transport (H+ antiport) | Crotonobetaine [periplasm] + H+ [periplasm] <=> Crotonobetaine [cytosol] + H+ [cytosol] | several | - | WP_062901362.1 | -
L-cysteine export via facilitated transport | L-Cysteine [cytosol] => L-Cysteine [periplasm] | several | - | WP_062902019.1 or WP_062903241.1 | -
D-alanine transport in via proton symport (periplasm) | D-Alanine [periplasm] + H+ [periplasm] => D-Alanine [cytosol] + H+ [cytosol] | several | - | WP_062901887.1 | -
D-serine transport in via proton symport (periplasm) | H+ [periplasm] + D-Serine [periplasm] => H+ [cytosol] + D-Serine [cytosol] | several | - | WP_062901887.1 | -
Ethanol reversible transport via diffusion (periplasm) | Ethanol [periplasm] <=> Ethanol [cytosol] | several | - | none (spontaneous) | -
Fatty-acid--CoA ligase (isobutanoate transport via vectoral Co-A coupling) | ATP [cytosol] + CoA [cytosol] + H+ [periplasm] + Isobutyrate [periplasm] => AMP [cytosol] + H+ [cytosol] + Diphosphate [cytosol] + Isobutyryl-CoA [cytosol] | several | - | WP_062901976.1 | -
Fatty-acid--CoA ligase (butanoate transport via vectoral Co-A coupling) | ATP [cytosol] + CoA [cytosol] + Butyrate (n-C4:0) [periplasm] + H+ [periplasm] => AMP [cytosol] + Butanoyl-CoA [cytosol] + H+ [cytosol] + Diphosphate [cytosol] | several | - | WP_062901976.1 | -
Fatty-acid--CoA ligase (isovalerate transport via vectoral Co-A coupling) | ATP [cytosol] + CoA [cytosol] + H+ [periplasm] + 3-Methylbutanoic acid [periplasm] => AMP [cytosol] + H+ [cytosol] + Diphosphate [cytosol] + Isovaleryl-CoA [cytosol] | several | - | WP_062901976.1 | -
Enterochelin transport2 via ABC system periplasm | ATP [cytosol] + Enterochelin [cytosol] + H2O [cytosol] => ADP [cytosol] + H+ [cytosol] + Phosphate [cytosol] + Enterochelin [periplasm] | several | - | WP_062903219.1 | -
Enterochelin transport (secretion) | Enterochelin [cytosol] + H+ [periplasm] => H+ [cytosol] + Enterochelin [periplasm] | several | - | WP_062902386.1 | -
Fumarate transport via proton symport (2 H) (periplasm) | Fumarate [periplasm] + 2 H+ [periplasm] => Fumarate [cytosol] + 2 H+ [cytosol] | several | - | WP_062900520.1 | -
D-galacturonate transport via proton symport, reversible (periplasm) | D-Galacturonate [periplasm] + H+ [periplasm] <=> D-Galacturonate [cytosol] + H+ [cytosol] | several | - | WP_062901873.1 or WP_082819912.1 | -
D-glucuronate transport via proton symport, reversible (periplasm) | D-Glucuronate [periplasm] + H+ [periplasm] <=> D-Glucuronate [cytosol] + H+ [cytosol] | several | - | WP_062901873.1 or WP_082819912.1 | -
L-glutamate transport via ABC system (periplasm) | ATP [cytosol] + H2O [cytosol] + L-Glutamate [periplasm] => ADP [cytosol] + L-Glutamate [cytosol] + H+ [cytosol] + Phosphate [cytosol] | several | 3.6.3.21 | WP_037553300.1 and WP_037553304.1 and WP_037553400.1 | -
L-glutamate transport via proton symport, reversible (periplasm) | L-Glutamate [periplasm] + H+ [periplasm] <=> L-Glutamate [cytosol] + H+ [cytosol] | several | - | WP_003047950.1 | -
Glycerol transport via channel (periplasm) | Glycerol [cytosol] <=> Glycerol [periplasm] | several | - | none (spontaneous) | -
Glycine transport in via proton symport (periplasm) | Glycine [periplasm] + H+ [periplasm] => Glycine [cytosol] + H+ [cytosol] | several | - | WP_062901887.1 | -
Guanine transport via diffusion (periplasm) | Guanine [periplasm] <=> Guanine [cytosol] | several | - | - | -
H2O transport via diffusion (periplasm) | H2O [periplasm] <=> H2O [cytosol] | several | - | WP_003041215.1 (can also be spontaneous) | -
Hexanoate transport via proton symport, reversible (periplasm) | H+ [periplasm] + Hexanoate (n-C6:0) [periplasm] <=> H+ [cytosol] + Hexanoate (n-C6:0) [cytosol] | several | - | - | -
L-histidine transport via ABC system (periplasm) | ATP [cytosol] + H2O [cytosol] + L-Histidine [periplasm] => ADP [cytosol] + H+ [cytosol] + L-Histidine [cytosol] + Phosphate [cytosol] | several | 3.6.3.21 | WP_037553300.1 and WP_037553304.1 and WP_037553400.1 | -
L-isoleucine transport via ABC system (periplasm) | ATP [cytosol] + H2O [cytosol] + L-Isoleucine [periplasm] => ADP [cytosol] + H+ [cytosol] + L-Isoleucine [cytosol] + Phosphate [cytosol] | several | - | WP_037553300.1 and WP_037553304.1 and WP_037553400.1 | -
L-leucine transport via ABC system (periplasm) | ATP [cytosol] + H2O [cytosol] + L-Leucine [periplasm] => ADP [cytosol] + H+ [cytosol] + L-Leucine [cytosol] + Phosphate [cytosol] | several | - | WP_037553300.1 and WP_037553304.1 and WP_037553400.1 | -
D-Malate transport via proton symport (2 H) (periplasm) | 2 H+ [periplasm] + D-Malate [periplasm] => 2 H+ [cytosol] + D-Malate [cytosol] | several | - | WP_062900520.1 | -
Malate transport via proton symport (2 H) (periplasm) | 2 H+ [periplasm] + L-Malate [periplasm] => 2 H+ [cytosol] + L-Malate [cytosol] | several | - | WP_062900520.1 | -
Methanol reversible transport via diffusion (periplasm) | Methanol [periplasm] <=> Methanol [cytosol] | several | - | none (spontaneous) | -
L-methionine transport via ABC system (periplasm) | ATP [cytosol] + H2O [cytosol] + L-Methionine [periplasm] => ADP [cytosol] + H+ [cytosol] + L-Methionine [cytosol] + Phosphate [cytosol] | several | - | WP_037553300.1 and WP_037553304.1 and WP_037553400.1 | -
Oxaloacetate transport via proton symport 2 H  periplasm | 2 H+ [periplasm] + Oxaloacetate [periplasm] => 2 H+ [cytosol] + Oxaloacetate [cytosol] | several | - | WP_062900520.1 | -
Orotate transport via proton symport (2 H) (periplasm) | 2 H+ [periplasm] + Orotate [periplasm] => 2 H+ [cytosol] + Orotate [cytosol] | several | - | WP_062900520.1 | -
Oxalate:Formate antiporter (periplasm) | Formate [cytosol] + Oxalate [periplasm] <=> Oxalate [cytosol] + Formate [periplasm] | several | - | - | -
Phosphatidate transport via ABC system (n-C12:0, periplasm) | ATP [cytosol] + H2O [cytosol] + 1,2-didodecanoyl-sn-glycerol 3-phosphate [cytosol] => ADP [cytosol] + H+ [cytosol] + Phosphate [cytosol] + 1,2-didodecanoyl-sn-glycerol 3-phosphate [periplasm] | several | - | WP_062901105.1 | -
Phosphatidate transport via ABC system (n-C14:0, periplasm) | ATP [cytosol] + H2O [cytosol] + 1,2-ditetradecanoyl-sn-glycerol 3-phosphate [cytosol] => ADP [cytosol] + H+ [cytosol] + Phosphate [cytosol] + 1,2-ditetradecanoyl-sn-glycerol 3-phosphate [periplasm] | several | - | WP_062901105.1 | -
Phosphatidate transport via ABC system (n-C14:1, periplasm) | ATP [cytosol] + H2O [cytosol] + 1,2-ditetradec-7-enoyl-sn-glycerol 3-phosphate [cytosol] => ADP [cytosol] + H+ [cytosol] + Phosphate [cytosol] + 1,2-ditetradec-7-enoyl-sn-glycerol 3-phosphate [periplasm] | several | - | WP_062901105.1 | -
Phosphatidate transport via ABC system (n-C16:0, periplasm) | ATP [cytosol] + H2O [cytosol] + 1,2-dihexadecanoyl-sn-glycerol 3-phosphate [cytosol] => ADP [cytosol] + H+ [cytosol] + Phosphate [cytosol] + 1,2-dihexadecanoyl-sn-glycerol 3-phosphate [periplasm] | several | - | WP_062901105.1 | -
Phosphatidate transport via ABC system (n-C16:1, periplasm) | ATP [cytosol] + H2O [cytosol] + 1,2-dihexadec-9-enoyl-sn-glycerol 3-phosphate [cytosol] => ADP [cytosol] + H+ [cytosol] + Phosphate [cytosol] + 1,2-dihexadec-9-enoyl-sn-glycerol 3-phosphate [periplasm] | several | - | WP_062901105.1 | -
Phosphatidate transport via ABC system (n-C18:0, periplasm) | ATP [cytosol] + H2O [cytosol] + 1,2-dioctadecanoyl-sn-glycerol 3-phosphate [cytosol] => ADP [cytosol] + H+ [cytosol] + Phosphate [cytosol] + 1,2-dioctadecanoyl-sn-glycerol 3-phosphate [periplasm] | several | - | WP_062901105.1 | -
Phosphatidate transport via ABC system (n-C18:1, periplasm) | ATP [cytosol] + H2O [cytosol] + 1,2-dioctadec-11-enoyl-sn-glycerol 3-phosphate [cytosol] => ADP [cytosol] + H+ [cytosol] + Phosphate [cytosol] + 1,2-dioctadec-11-enoyl-sn-glycerol 3-phosphate [periplasm] | several | - | WP_062901105.1 | -
Phosphatidylethanolamine transport via ABC system (n-C12:0, periplasm) | ATP [cytosol] + H2O [cytosol] + Phosphatidylethanolamine (didodecanoyl, n-C12:0) [cytosol] => ADP [cytosol] + H+ [cytosol] + Phosphate [cytosol] + Phosphatidylethanolamine (didodecanoyl, n-C12:0) [periplasm] | several | - | WP_062901103.1 or WP_062901105.1 | -
Phosphatidylethanolamine transport via ABC system (n-C14:0, periplasm) | ATP [cytosol] + H2O [cytosol] + Phosphatidylethanolamine (ditetradecanoyl, n-C14:0) [cytosol] => ADP [cytosol] + H+ [cytosol] + Phosphate [cytosol] + Phosphatidylethanolamine (ditetradecanoyl, n-C14:0) [periplasm] | several | - | WP_062901105.1 | -
Phosphatidylethanolamine transport via ABC system (n-C14:1, periplasm) | ATP [cytosol] + H2O [cytosol] + Phosphatidylethanolamine (ditetradec-7-enoyl, n-C14:1) [cytosol] => ADP [cytosol] + H+ [cytosol] + Phosphate [cytosol] + Phosphatidylethanolamine (ditetradec-7-enoyl, n-C14:1) [periplasm] | several | - | WP_062901105.1 | -
Phosphatidylethanolamine transport via ABC system (n-C16:0, periplasm) | ATP [cytosol] + H2O [cytosol] + Phosphatidylethanolamine (dihexadecanoyl, n-C16:0) [cytosol] => ADP [cytosol] + H+ [cytosol] + Phosphate [cytosol] + Phosphatidylethanolamine (dihexadecanoyl, n-C16:0) [periplasm] | several | - | WP_062901103.1 or WP_062901105.1 | -
Phosphatidylethanolamine transport via ABC system (n-C16:1, periplasm) | ATP [cytosol] + H2O [cytosol] + Phosphatidylethanolamine (dihexadec-9enoyl, n-C16:1) [cytosol] => ADP [cytosol] + H+ [cytosol] + Phosphate [cytosol] + Phosphatidylethanolamine (dihexadec-9enoyl, n-C16:1) [periplasm] | several | - | WP_062901103.1 or WP_062901105.1 | -
Phosphatidylethanolamine transport via ABC system (n-C18:0, periplasm) | ATP [cytosol] + H2O [cytosol] + Phosphatidylethanolamine (dioctadecanoyl, n-C18:0) [cytosol] => ADP [cytosol] + H+ [cytosol] + Phosphate [cytosol] + Phosphatidylethanolamine (dioctadecanoyl, n-C18:0) [periplasm] | several | - | WP_062901103.1 or WP_062901105.1 | -
Phosphatidylethanolamine transport via ABC system (n-C18:1, periplasm) | ATP [cytosol] + H2O [cytosol] + Phosphatidylethanolamine (dioctadec-11-enoyl, n-C18:1) [cytosol] => ADP [cytosol] + H+ [cytosol] + Phosphate [cytosol] + Phosphatidylethanolamine (dioctadec-11-enoyl, n-C18:1) [periplasm] | several | - | WP_062901103.1 or WP_062901105.1 | -
Phosphatidylglycerol transport via ABC system (n-C12:0, periplasm) | ATP [cytosol] + H2O [cytosol] + Phosphatidylglycerol (didodecanoyl, n-C12:0) [cytosol] => ADP [cytosol] + H+ [cytosol] + Phosphate [cytosol] + Phosphatidylglycerol (didodecanoyl, n-C12:0) [periplasm] | several | - | WP_062901105.1 | -
Phosphatidylglycerol transport via ABC system (n-C14:0, periplasm) | ATP [cytosol] + H2O [cytosol] + Phosphatidylglycerol (ditetradecanoyl, n-C14:0) [cytosol] => ADP [cytosol] + H+ [cytosol] + Phosphate [cytosol] + Phosphatidylglycerol (ditetradecanoyl, n-C14:0) [periplasm] | several | - | WP_062901105.1 | -
Phosphatidylglycerol transport via ABC system (n-C14:1, periplasm) | ATP [cytosol] + H2O [cytosol] + Phosphatidylglycerol (ditetradec-7-enoyl, n-C14:1) [cytosol] => ADP [cytosol] + H+ [cytosol] + Phosphate [cytosol] + Phosphatidylglycerol (ditetradec-7-enoyl, n-C14:1) [periplasm] | several | - | WP_062901105.1 | -
Phosphatidylglycerol transport via ABC system (n-C16:0, periplasm) | ATP [cytosol] + H2O [cytosol] + Phosphatidylglycerol (dihexadecanoyl, n-C16:0) [cytosol] => ADP [cytosol] + H+ [cytosol] + Phosphate [cytosol] + Phosphatidylglycerol (dihexadecanoyl, n-C16:0) [periplasm] | several | - | WP_062901105.1 | -
Phosphatidylglycerol transport via ABC system (n-C16:1, periplasm) | ATP [cytosol] + H2O [cytosol] + Phosphatidylglycerol (dihexadec-9-enoyl, n-C16:1) [cytosol] => ADP [cytosol] + H+ [cytosol] + Phosphate [cytosol] + Phosphatidylglycerol (dihexadec-9-enoyl, n-C16:1) [periplasm] | several | - | WP_062901105.1 | -
Phosphatidylglycerol transport via ABC system (n-C18:0, periplasm) | ATP [cytosol] + H2O [cytosol] + Phosphatidylglycerol (dioctadecanoyl, n-C18:0) [cytosol] => ADP [cytosol] + H+ [cytosol] + Phosphate [cytosol] + Phosphatidylglycerol (dioctadecanoyl, n-C18:0) [periplasm] | several | - | WP_062901105.1 | -
Phosphatidylglycerol transport via ABC system (n-C18:1, periplasm) | ATP [cytosol] + H2O [cytosol] + Phosphatidylglycerol (dioctadec-11-enoyl, n-C18:1) [cytosol] => ADP [cytosol] + H+ [cytosol] + Phosphate [cytosol] + Phosphatidylglycerol (dioctadec-11-enoyl, n-C18:1) [periplasm] | several | - | WP_062901105.1 | -
Phosphatidylglycerophosphate transport via ABC system (n-C12:0, periplasm) | ATP [cytosol] + H2O [cytosol] + Phosphatidylglycerophosphate (didodecanoyl, n-C12:0) [cytosol] => ADP [cytosol] + H+ [cytosol] + Phosphate [cytosol] + Phosphatidylglycerophosphate (didodecanoyl, n-C12:0) [periplasm] | several | - | WP_062901103.1 or WP_062901105.1 | -
Phosphatidylglycerophosphate transport via ABC system (n-C14:0, periplasm) | ATP [cytosol] + H2O [cytosol] + Phosphatidylglycerophosphate (ditetradecanoyl, n-C14:0) [cytosol] => ADP [cytosol] + H+ [cytosol] + Phosphate [cytosol] + Phosphatidylglycerophosphate (ditetradecanoyl, n-C14:0) [periplasm] | several | - | WP_062901105.1 | -
Phosphatidylglycerophosphate transport via ABC system (n-C14:1, periplasm) | ATP [cytosol] + H2O [cytosol] + Phosphatidylglycerophosphate (ditetradec-7-enoyl, n-C14:1) [cytosol] => ADP [cytosol] + H+ [cytosol] + Phosphate [cytosol] + Phosphatidylglycerophosphate (ditetradec-7-enoyl, n-C14:1) [periplasm] | several | - | WP_062901105.1 | -
Phosphatidylglycerophosphate transport via ABC system (n-C16:0, periplasm) | ATP [cytosol] + H2O [cytosol] + Phosphatidylglycerophosphate (dihexadecanoyl, n-C16:0) [cytosol] => ADP [cytosol] + H+ [cytosol] + Phosphate [cytosol] + Phosphatidylglycerophosphate (dihexadecanoyl, n-C16:0) [periplasm] | several | - | WP_062901103.1 or WP_062901105.1 | -
Phosphatidylglycerophosphate transport via ABC system (n-C16:1, periplasm) | ATP [cytosol] + H2O [cytosol] + Phosphatidylglycerophosphate (dihexadec-9-enoyl, n-C16:1) [cytosol] => ADP [cytosol] + H+ [cytosol] + Phosphate [cytosol] + Phosphatidylglycerophosphate (dihexadec-9-enoyl, n-C16:1) [periplasm] | several | - | WP_062901103.1 or WP_062901105.1 | -
Phosphatidylglycerophosphate transport via ABC system (n-C18:0, periplasm) | ATP [cytosol] + H2O [cytosol] + Phosphatidylglycerophosphate (dioctadecanoyl, n-C18:0) [cytosol] => ADP [cytosol] + H+ [cytosol] + Phosphate [cytosol] + Phosphatidylglycerophosphate (dioctadecanoyl, n-C18:0) [periplasm] | several | - | WP_062901103.1 or WP_062901105.1 | -
Phosphatidylglycerophosphate transport via ABC system (n-C18:1, periplasm) | ATP [cytosol] + H2O [cytosol] + Phosphatidylglycerophosphate (dioctadec-11-enoyl, n-C18:1) [cytosol] => ADP [cytosol] + H+ [cytosol] + Phosphate [cytosol] + Phosphatidylglycerophosphate (dioctadec-11-enoyl, n-C18:1) [periplasm] | several | - | WP_062901103.1 or WP_062901105.1 | -
Inorganic diphosphatase (one proton translocation) (periplasm) | H2O [cytosol] + Diphosphate [cytosol] => 2 Phosphate [cytosol] + H+ [periplasm] | several | 3.6.1.1 | WP_003039517.1 | -
Na+/Propionate symporter (periplasm) | Sodium [periplasm] + Propionate (n-C3:0) [periplasm] => Sodium [cytosol] + Propionate (n-C3:0) [cytosol] | several | - | - | -
L-proline transport via ABC system (periplasm) | ATP [cytosol] + H2O [cytosol] + L-Proline [periplasm] => ADP [cytosol] + H+ [cytosol] + Phosphate [cytosol] + L-Proline [cytosol] | several | - | WP_037553300.1 and WP_037553304.1 and WP_037553400.1 | -
L-proline reversible transport via proton symport (periplasm) | H+ [periplasm] + L-Proline [periplasm] <=> H+ [cytosol] + L-Proline [cytosol] | several | - | WP_062901362.1 or WP_062901887.1 | -
L-Prolinylglycine (Pro-Gly) transport via ABC system (periplasm) | ATP [cytosol] + H2O [cytosol] + L-Prolinylglycine [periplasm] => ADP [cytosol] + H+ [cytosol] + Phosphate [cytosol] + L-Prolinylglycine [cytosol] | several | - | - | -
Salmochelin S4 transport via ABC system periplasm | ATP [cytosol] + H2O [cytosol] + Salmochelin-S4 [cytosol] => ADP [cytosol] + H+ [cytosol] + Phosphate [cytosol] + Salmochelin-S4 [periplasm] | several | - | WP_062903219.1 | -
Sulfite transport via ABC system (periplasm) | ATP [cytosol] + H2O [cytosol] + Sulfite [periplasm] => ADP [cytosol] + H+ [cytosol] + Phosphate [cytosol] + Sulfite [cytosol] | several | - | WP_062902890.1 and WP_062902891.1 and WP_082820009.1 and WP_082820077.1 | -
Succinate transport via proton symport (2 H) (periplasm) | 2 H+ [periplasm] + Succinate [periplasm] => 2 H+ [cytosol] + Succinate [cytosol] | several | - | WP_062900520.1 | -
Taurine transport via ABC system (periplasm) | ATP [cytosol] + H2O [cytosol] + Taurine [periplasm] => ADP [cytosol] + H+ [cytosol] + Phosphate [cytosol] + Taurine [cytosol] | several | 3.6.3.36 | - | -
L-valine transport via ABC system (periplasm) | ATP [cytosol] + H2O [cytosol] + L-Valine [periplasm] => ADP [cytosol] + H+ [cytosol] + Phosphate [cytosol] + L-Valine [cytosol] | several | - | WP_037553300.1 and WP_037553304.1 and WP_037553400.1 | -
Arsenate reversible transport via symport (periplasm) | H+ [periplasm] + Arsenate [periplasm] <=> Arsenate [cytosol] + H+ [cytosol] | several | - | WP_062902064.1 | -
Arsenate transporter via sodium antiport (periplasm) | Arsenate [cytosol] + Sodium [periplasm] => Sodium [cytosol] + Arsenate [periplasm] | several | - | WP_062901294.1 | -
D-carnitine outward transport (H+ antiport) | D-Carnitine [periplasm] + H+ [periplasm] <=> D-Carnitine [cytosol] + H+ [cytosol] | several | - | WP_062901362.1 | -
L-carnitine/D-carnitine antiporter (periplasm) | D-Carnitine [cytosol] + L-Carnitine [periplasm] => L-Carnitine [cytosol] + D-Carnitine [periplasm] | several | - | - | -
D-arabinose transport via proton symport (periplasm) | H+ [periplasm] + D Arabinose [periplasm] => H+ [cytosol] + D Arabinose [cytosol] | several | - | - | -
D-arabinose transport via proton antiport (periplasm) | H+ [periplasm] + D Arabinose [cytosol] => H+ [cytosol] + D Arabinose [periplasm] | several | - | WP_062903118.1 | -
Indole transport via proton symport, irreversible (periplasm) | H+ [cytosol] + Indole [cytosol] => H+ [periplasm] + Indole [periplasm] | several | - | WP_062901644.1 or (WP_062901643.1 and WP_062901644.1) or (WP_062901224.1 and WP_062901643.1 and WP_062901644.1) | -
Indole transport via proton symport, reversible (periplasm) | H+ [periplasm] + Indole [periplasm] <=> H+ [cytosol] + Indole [cytosol] | several | - | - | -
Melibiose transport in via symport (periplasm) | H+ [periplasm] + Melibiose [periplasm] => H+ [cytosol] + Melibiose [cytosol] | several | - | WP_062902879.1 | -
Melibiose transport in via antiport (periplasm) | Melibiose [cytosol] + H+ [periplasm] => H+ [cytosol] + Melibiose [periplasm] | several | - | - | -